Pyridoxal phosphate biosynthesis in Blastochloris viridis ATCC 19567

Genome GCF_001402875.1 (Alphaproteobacteria); 6 of 8 orthologous groups present.

- PdxB, 4-phosphoerythronate dehydrogenase (COG1052; EC 1.1.1.290): BVIR_RS02180 (WP_055036238.1, 323 aa), BVIR_RS09480 (WP_055037447.1, 343 aa), BVIR_RS15310 (WP_055038416.1, 332 aa)
- dxs, Deoxyxylulose-5-phosphate synthase (COG1154; EC 2.2.1.7): BVIR_RS09490 (WP_055037449.1, 638 aa)
- pdxA, 4-hydroxy-L-threonine phosphate dehydrogenase PdxA (COG1995; EC 1.1.1.262): BVIR_RS03340 (WP_236823683.1, 345 aa)
- pdxJ, Pyridoxine 5'-phosphate synthase PdxJ (COG0854; EC 2.6.99.2): BVIR_RS03965 (WP_055038666.1, 253 aa)
- pdxK, Pyridoxal/pyridoxine/pyridoxamine kinase (COG2240; EC 2.7.1.35): BVIR_RS15605 (WP_055038461.1, 287 aa)
- pdxH, Pyridoxine/pyridoxamine 5'-phosphate oxidase (COG0259; EC 1.4.3.5): BVIR_RS09540 (WP_055037457.1, 206 aa)
Not found in this genome: SNZ1 (COG0214), SNZ2 (COG0311)
